Pathway: RNA polymerase - Pediococcus acidilactici
KEGG pathway paci03020
Organism: Pediococcus acidilactici (Prokaryotes > Bacteria > Bacilli > Pediococcus)
Projected from a reference pathway through KEGG orthologs, so not all of it need apply to this organism.
Class: Genetic Information Processing > Transcription

[Genes]
  A4V11_04580: DNA-directed RNA polymerase subunit beta [K03043; EC 2.7.7.6]
  A4V11_04575: DNA-directed RNA polymerase subunit beta' [K03046; EC 2.7.7.6]
  A4V11_04415: DNA-directed RNA polymerase subunit alpha [K03040; EC 2.7.7.6]
  A4V11_01055: DNA-directed RNA polymerase subunit omega [K03060; EC 2.7.7.6]
  A4V11_05280: DNA-directed RNA polymerase subunit delta [K03048]
